Regulon: Pavir.5KG581700 targets (part 3 of 11)
Species: Panicum virgatum
Database: PlantRegMap

Genes with the motif in their promoter, continued:
Pavir.2NG094400, Pavir.2NG094900, Pavir.2NG095700, Pavir.2NG096300, Pavir.2NG097800, Pavir.2NG098400, Pavir.2NG099000, Pavir.2NG099500, Pavir.2NG100800, Pavir.2NG101700, Pavir.2NG102800, Pavir.2NG103000, Pavir.2NG103700, Pavir.2NG103800, Pavir.2NG104600, Pavir.2NG104900, Pavir.2NG105600, Pavir.2NG107500, Pavir.2NG107700, Pavir.2NG107900, Pavir.2NG108300, Pavir.2NG109400, Pavir.2NG111700, Pavir.2NG112400, Pavir.2NG112700,
Pavir.2NG113600, Pavir.2NG114400, Pavir.2NG114600, Pavir.2NG114700, Pavir.2NG114800, Pavir.2NG115200, Pavir.2NG116000, Pavir.2NG117400, Pavir.2NG118100, Pavir.2NG118200, Pavir.2NG118300, Pavir.2NG118400, Pavir.2NG118500, Pavir.2NG118600, Pavir.2NG119600, Pavir.2NG121900, Pavir.2NG122300, Pavir.2NG122400, Pavir.2NG123600, Pavir.2NG124000, Pavir.2NG124100, Pavir.2NG124300, Pavir.2NG124400, Pavir.2NG125000, Pavir.2NG125300,
Pavir.2NG125500, Pavir.2NG125800, Pavir.2NG126100, Pavir.2NG128100, Pavir.2NG128800, Pavir.2NG128900, Pavir.2NG130400, Pavir.2NG130600, Pavir.2NG130900, Pavir.2NG131100, Pavir.2NG131200, Pavir.2NG132100, Pavir.2NG132300, Pavir.2NG133300, Pavir.2NG133400, Pavir.2NG134100, Pavir.2NG135500, Pavir.2NG136500, Pavir.2NG137500, Pavir.2NG137900, Pavir.2NG139700, Pavir.2NG140900, Pavir.2NG142300, Pavir.2NG142600, Pavir.2NG143400,
Pavir.2NG144700, Pavir.2NG145800, Pavir.2NG146300, Pavir.2NG149100, Pavir.2NG149200, Pavir.2NG149300, Pavir.2NG149900, Pavir.2NG150000, Pavir.2NG150300, Pavir.2NG151700, Pavir.2NG152800, Pavir.2NG153100, Pavir.2NG153400, Pavir.2NG154900, Pavir.2NG155500, Pavir.2NG155600, Pavir.2NG155800, Pavir.2NG156500, Pavir.2NG157000, Pavir.2NG157100, Pavir.2NG158000, Pavir.2NG158400, Pavir.2NG158500, Pavir.2NG159600, Pavir.2NG159700,
Pavir.2NG161000, Pavir.2NG161300, Pavir.2NG162400, Pavir.2NG163500, Pavir.2NG164600, Pavir.2NG165100, Pavir.2NG165300, Pavir.2NG166700, Pavir.2NG167200, Pavir.2NG169500, Pavir.2NG170000, Pavir.2NG170100, Pavir.2NG171200, Pavir.2NG172000, Pavir.2NG172300, Pavir.2NG172700, Pavir.2NG173300, Pavir.2NG174700, Pavir.2NG175000, Pavir.2NG175100, Pavir.2NG175200, Pavir.2NG175600, Pavir.2NG176600, Pavir.2NG177100, Pavir.2NG177200,
Pavir.2NG178700, Pavir.2NG179100, Pavir.2NG179200, Pavir.2NG179600, Pavir.2NG180600, Pavir.2NG181500, Pavir.2NG182100, Pavir.2NG182200, Pavir.2NG182500, Pavir.2NG182600, Pavir.2NG183900, Pavir.2NG184900, Pavir.2NG185100, Pavir.2NG185200, Pavir.2NG185400, Pavir.2NG185500, Pavir.2NG187800, Pavir.2NG188600, Pavir.2NG189100, Pavir.2NG189700, Pavir.2NG190000, Pavir.2NG191400, Pavir.2NG191500, Pavir.2NG191900, Pavir.2NG194200,
Pavir.2NG194300, Pavir.2NG195200, Pavir.2NG195700, Pavir.2NG196800, Pavir.2NG197100, Pavir.2NG197400, Pavir.2NG197700, Pavir.2NG198200, Pavir.2NG198500, Pavir.2NG199100, Pavir.2NG199400, Pavir.2NG199500, Pavir.2NG200300, Pavir.2NG200400, Pavir.2NG200900, Pavir.2NG201500, Pavir.2NG201600, Pavir.2NG201700, Pavir.2NG201900, Pavir.2NG202200, Pavir.2NG202300, Pavir.2NG203700, Pavir.2NG204000, Pavir.2NG204300, Pavir.2NG204400,
Pavir.2NG204900, Pavir.2NG205000, Pavir.2NG205400, Pavir.2NG206200, Pavir.2NG206700, Pavir.2NG207100, Pavir.2NG207400, Pavir.2NG208800, Pavir.2NG210200, Pavir.2NG210400, Pavir.2NG210600, Pavir.2NG211300, Pavir.2NG211400, Pavir.2NG211600, Pavir.2NG213900, Pavir.2NG214600, Pavir.2NG214900, Pavir.2NG215600, Pavir.2NG217100, Pavir.2NG217700, Pavir.2NG217900, Pavir.2NG220000, Pavir.2NG220500, Pavir.2NG221300, Pavir.2NG221600,
Pavir.2NG221700, Pavir.2NG222900, Pavir.2NG223600, Pavir.2NG224500, Pavir.2NG225100, Pavir.2NG225700, Pavir.2NG225800, Pavir.2NG225900, Pavir.2NG228400, Pavir.2NG229500, Pavir.2NG230400, Pavir.2NG231600, Pavir.2NG231700, Pavir.2NG232800, Pavir.2NG232900, Pavir.2NG233700, Pavir.2NG234800, Pavir.2NG235300, Pavir.2NG237000, Pavir.2NG238400, Pavir.2NG239000, Pavir.2NG239200, Pavir.2NG239300, Pavir.2NG240100, Pavir.2NG240200,
Pavir.2NG240700, Pavir.2NG242400, Pavir.2NG242600, Pavir.2NG242800, Pavir.2NG243500, Pavir.2NG244100, Pavir.2NG244800, Pavir.2NG244900, Pavir.2NG245300, Pavir.2NG245500, Pavir.2NG245700, Pavir.2NG246300, Pavir.2NG246900, Pavir.2NG247300, Pavir.2NG248000, Pavir.2NG248700, Pavir.2NG249000, Pavir.2NG250200, Pavir.2NG251400, Pavir.2NG254200, Pavir.2NG255600, Pavir.2NG255900, Pavir.2NG256000, Pavir.2NG258800, Pavir.2NG261400,
Pavir.2NG261800, Pavir.2NG262000, Pavir.2NG262300, Pavir.2NG262900, Pavir.2NG263600, Pavir.2NG264300, Pavir.2NG264700, Pavir.2NG264800, Pavir.2NG264900, Pavir.2NG265100, Pavir.2NG265200, Pavir.2NG268000, Pavir.2NG268600, Pavir.2NG269500, Pavir.2NG269900, Pavir.2NG270400, Pavir.2NG271500, Pavir.2NG272100, Pavir.2NG273600, Pavir.2NG275100, Pavir.2NG275200, Pavir.2NG275500, Pavir.2NG275800, Pavir.2NG276100, Pavir.2NG276800,
Pavir.2NG277400, Pavir.2NG278100, Pavir.2NG278300, Pavir.2NG278800, Pavir.2NG280200, Pavir.2NG280300, Pavir.2NG282800, Pavir.2NG283800, Pavir.2NG284000, Pavir.2NG284100, Pavir.2NG285800, Pavir.2NG285900, Pavir.2NG286000, Pavir.2NG287100, Pavir.2NG287200, Pavir.2NG287900, Pavir.2NG288800, Pavir.2NG289100, Pavir.2NG289200, Pavir.2NG289800, Pavir.2NG290100, Pavir.2NG290600, Pavir.2NG290800, Pavir.2NG291900, Pavir.2NG292100,
Pavir.2NG292200, Pavir.2NG292300, Pavir.2NG293900, Pavir.2NG294000, Pavir.2NG294200, Pavir.2NG294700, Pavir.2NG295100, Pavir.2NG297500, Pavir.2NG299700, Pavir.2NG301700, Pavir.2NG303300, Pavir.2NG304300, Pavir.2NG304400, Pavir.2NG304500, Pavir.2NG304700, Pavir.2NG305000, Pavir.2NG305700, Pavir.2NG306100, Pavir.2NG306500, Pavir.2NG307100, Pavir.2NG307300, Pavir.2NG307900, Pavir.2NG308100, Pavir.2NG309200, Pavir.2NG311600,
Pavir.2NG312700, Pavir.2NG313200, Pavir.2NG314000, Pavir.2NG314600, Pavir.2NG315800, Pavir.2NG316100, Pavir.2NG318400, Pavir.2NG319100, Pavir.2NG319300, Pavir.2NG319400, Pavir.2NG319800, Pavir.2NG321000, Pavir.2NG321400, Pavir.2NG321800, Pavir.2NG321900, Pavir.2NG323100, Pavir.2NG323600, Pavir.2NG323900, Pavir.2NG324300, Pavir.2NG324400, Pavir.2NG325500, Pavir.2NG327300, Pavir.2NG327700, Pavir.2NG330400, Pavir.2NG330500,
Pavir.2NG331600, Pavir.2NG332400, Pavir.2NG332500, Pavir.2NG333100, Pavir.2NG333700, Pavir.2NG333800, Pavir.2NG334200, Pavir.2NG335000, Pavir.2NG335300, Pavir.2NG335700, Pavir.2NG336200, Pavir.2NG336800, Pavir.2NG336900, Pavir.2NG337400, Pavir.2NG337800, Pavir.2NG338900, Pavir.2NG340000, Pavir.2NG342100, Pavir.2NG342700, Pavir.2NG343200, Pavir.2NG345000, Pavir.2NG345300, Pavir.2NG346300, Pavir.2NG346700, Pavir.2NG348200,
Pavir.2NG348400, Pavir.2NG348600, Pavir.2NG349100, Pavir.2NG349600, Pavir.2NG349700, Pavir.2NG349800, Pavir.2NG349900, Pavir.2NG351700, Pavir.2NG352200, Pavir.2NG352400, Pavir.2NG352500, Pavir.2NG352700, Pavir.2NG352800, Pavir.2NG353700, Pavir.2NG353800, Pavir.2NG354100, Pavir.2NG354400, Pavir.2NG354700, Pavir.2NG355000, Pavir.2NG355700, Pavir.2NG355900, Pavir.2NG357000, Pavir.2NG357700, Pavir.2NG359900, Pavir.2NG360300,
Pavir.2NG360500, Pavir.2NG360700, Pavir.2NG360900, Pavir.2NG361100, Pavir.2NG363500, Pavir.2NG365900, Pavir.2NG366000, Pavir.2NG366800, Pavir.2NG367000, Pavir.2NG367400, Pavir.2NG368700, Pavir.2NG369000, Pavir.2NG369600, Pavir.2NG371400, Pavir.2NG372300, Pavir.2NG372400, Pavir.2NG372700, Pavir.2NG372800, Pavir.2NG374100, Pavir.2NG374400, Pavir.2NG375500, Pavir.2NG375600, Pavir.2NG375900, Pavir.2NG376900, Pavir.2NG377700,
Pavir.2NG378500, Pavir.2NG379300, Pavir.2NG379400, Pavir.2NG380800, Pavir.2NG381300, Pavir.2NG381400, Pavir.2NG382700, Pavir.2NG383100, Pavir.2NG383200, Pavir.2NG384900, Pavir.2NG385000, Pavir.2NG386600, Pavir.2NG387400, Pavir.2NG389000, Pavir.2NG389500, Pavir.2NG391300, Pavir.2NG391500, Pavir.2NG391600, Pavir.2NG391700, Pavir.2NG391800, Pavir.2NG392100, Pavir.2NG392300, Pavir.2NG392500, Pavir.2NG392600, Pavir.2NG394200,
Pavir.2NG394300, Pavir.2NG395100, Pavir.2NG395800, Pavir.2NG395900, Pavir.2NG398400, Pavir.2NG398600, Pavir.2NG399600, Pavir.2NG399700, Pavir.2NG400100, Pavir.2NG401200, Pavir.2NG403400, Pavir.2NG404800, Pavir.2NG405000, Pavir.2NG406200, Pavir.2NG407200, Pavir.2NG408200, Pavir.2NG408800, Pavir.2NG408900, Pavir.2NG409700, Pavir.2NG410000, Pavir.2NG411600, Pavir.2NG412200, Pavir.2NG412700, Pavir.2NG413100, Pavir.2NG413200,
Pavir.2NG413400, Pavir.2NG414300, Pavir.2NG414600, Pavir.2NG415300, Pavir.2NG417200, Pavir.2NG417300, Pavir.2NG417600, Pavir.2NG417700, Pavir.2NG417900, Pavir.2NG418000, Pavir.2NG418400, Pavir.2NG419900, Pavir.2NG420600, Pavir.2NG420900, Pavir.2NG421000, Pavir.2NG421300, Pavir.2NG422600, Pavir.2NG422900, Pavir.2NG423000, Pavir.2NG424900, Pavir.2NG425300, Pavir.2NG426800, Pavir.2NG428500, Pavir.2NG429100, Pavir.2NG429400,
Pavir.2NG429800, Pavir.2NG430100, Pavir.2NG430200, Pavir.2NG431400, Pavir.2NG431800, Pavir.2NG432800, Pavir.2NG432900, Pavir.2NG433000, Pavir.2NG433100, Pavir.2NG434200, Pavir.2NG434600, Pavir.2NG435800, Pavir.2NG436500, Pavir.2NG436700, Pavir.2NG437000, Pavir.2NG437100, Pavir.2NG438400, Pavir.2NG440600, Pavir.2NG441500, Pavir.2NG441900, Pavir.2NG442000, Pavir.2NG442200, Pavir.2NG442300, Pavir.2NG442400, Pavir.2NG442900,
Pavir.2NG443200, Pavir.2NG444700, Pavir.2NG444800, Pavir.2NG446000, Pavir.2NG446100, Pavir.2NG447600, Pavir.2NG448100, Pavir.2NG450300, Pavir.2NG450500, Pavir.2NG451000, Pavir.2NG451200, Pavir.2NG451500, Pavir.2NG452900, Pavir.2NG453200, Pavir.2NG455600, Pavir.2NG455800, Pavir.2NG456200, Pavir.2NG457000, Pavir.2NG459600, Pavir.2NG462400, Pavir.2NG462700, Pavir.2NG465300, Pavir.2NG466800, Pavir.2NG467600, Pavir.2NG468100,
Pavir.2NG469000, Pavir.2NG469500, Pavir.2NG469600, Pavir.2NG470100, Pavir.2NG470400, Pavir.2NG470500, Pavir.2NG473100, Pavir.2NG473200, Pavir.2NG473300, Pavir.2NG473800, Pavir.2NG475500, Pavir.2NG475600, Pavir.2NG477100, Pavir.2NG477200, Pavir.2NG477600, Pavir.2NG479600, Pavir.2NG480100, Pavir.2NG480400, Pavir.2NG481300, Pavir.2NG482000, Pavir.2NG482100, Pavir.2NG482500, Pavir.2NG482800, Pavir.2NG482900, Pavir.2NG483100,
Pavir.2NG483800, Pavir.2NG483900, Pavir.2NG484100, Pavir.2NG484900, Pavir.2NG485300, Pavir.2NG485400, Pavir.2NG485700, Pavir.2NG486000, Pavir.2NG486100, Pavir.2NG486400, Pavir.2NG487700, Pavir.2NG488100, Pavir.2NG488300, Pavir.2NG488400, Pavir.2NG489400, Pavir.2NG489600, Pavir.2NG490200, Pavir.2NG490400, Pavir.2NG491600, Pavir.2NG491700, Pavir.2NG492200, Pavir.2NG492300, Pavir.2NG492400, Pavir.2NG492900, Pavir.2NG493000,
Pavir.2NG493100, Pavir.2NG493200, Pavir.2NG493900, Pavir.2NG494100, Pavir.2NG494200, Pavir.2NG494600, Pavir.2NG494700, Pavir.2NG495400, Pavir.2NG496300, Pavir.2NG496400, Pavir.2NG496500, Pavir.2NG497400, Pavir.2NG497800, Pavir.2NG498100, Pavir.2NG498700, Pavir.2NG498900, Pavir.2NG499000, Pavir.2NG500500, Pavir.2NG500600, Pavir.2NG501800, Pavir.2NG503000, Pavir.2NG504200, Pavir.2NG504600, Pavir.2NG504800, Pavir.2NG506300,
Pavir.2NG509200, Pavir.2NG509800, Pavir.2NG510200, Pavir.2NG510300, Pavir.2NG511100, Pavir.2NG511200, Pavir.2NG511300, Pavir.2NG511400, Pavir.2NG512000, Pavir.2NG513000, Pavir.2NG515200, Pavir.2NG515700, Pavir.2NG515800, Pavir.2NG516200, Pavir.2NG516800, Pavir.2NG518100, Pavir.2NG520100, Pavir.2NG520500, Pavir.2NG520600, Pavir.2NG520900, Pavir.2NG521200, Pavir.2NG522500, Pavir.2NG522800, Pavir.2NG523000, Pavir.2NG523300,
Pavir.2NG523700, Pavir.2NG525000, Pavir.2NG526600, Pavir.2NG528300, Pavir.2NG528400, Pavir.2NG528500, Pavir.2NG529800, Pavir.2NG529900, Pavir.2NG530100, Pavir.2NG530200, Pavir.2NG530600, Pavir.2NG530900, Pavir.2NG531300, Pavir.2NG531600, Pavir.2NG532800, Pavir.2NG533000, Pavir.2NG533400, Pavir.2NG533500, Pavir.2NG534400, Pavir.2NG535700, Pavir.2NG537200, Pavir.2NG538300, Pavir.2NG538600, Pavir.2NG540100, Pavir.2NG540400,
Pavir.2NG540700, Pavir.2NG542300, Pavir.2NG542900, Pavir.2NG543000, Pavir.2NG543400, Pavir.2NG543500, Pavir.2NG543700, Pavir.2NG543800, Pavir.2NG544000, Pavir.2NG544600, Pavir.2NG544700, Pavir.2NG545100, Pavir.2NG546700, Pavir.2NG547500, Pavir.2NG547700, Pavir.2NG547800, Pavir.2NG547900, Pavir.2NG548000, Pavir.2NG548200, Pavir.2NG548400, Pavir.2NG548500, Pavir.2NG548800, Pavir.2NG548900, Pavir.2NG549100, Pavir.2NG550600,
Pavir.2NG550800, Pavir.2NG550900, Pavir.2NG551600, Pavir.2NG551700, Pavir.2NG552200, Pavir.2NG552700, Pavir.2NG552800, Pavir.2NG553100, Pavir.2NG553300, Pavir.2NG553700, Pavir.2NG554200, Pavir.2NG554500, Pavir.2NG556100, Pavir.2NG556900, Pavir.2NG557700, Pavir.2NG558600, Pavir.2NG559000, Pavir.2NG559100, Pavir.2NG559900, Pavir.2NG560000, Pavir.2NG560100, Pavir.2NG561000, Pavir.2NG561100, Pavir.2NG562000, Pavir.2NG562100,
Pavir.2NG564700, Pavir.2NG566300, Pavir.2NG567100, Pavir.2NG567200, Pavir.2NG567600, Pavir.2NG567800, Pavir.2NG567900, Pavir.2NG568400, Pavir.2NG569300, Pavir.2NG569700, Pavir.2NG571300, Pavir.2NG572900, Pavir.2NG573300, Pavir.2NG573600, Pavir.2NG573900, Pavir.2NG575100, Pavir.2NG575300, Pavir.2NG575400, Pavir.2NG575900, Pavir.2NG576000, Pavir.2NG577000, Pavir.2NG577400, Pavir.2NG578700, Pavir.2NG579400, Pavir.2NG580700,
Pavir.2NG580800, Pavir.2NG582600, Pavir.2NG582700, Pavir.2NG583300, Pavir.2NG583700, Pavir.2NG583800, Pavir.2NG584400, Pavir.2NG584800, Pavir.2NG584900, Pavir.2NG585700, Pavir.2NG586700, Pavir.2NG586900, Pavir.2NG587100, Pavir.2NG588300, Pavir.2NG588800, Pavir.2NG588900, Pavir.2NG589300, Pavir.2NG590900, Pavir.2NG591100, Pavir.2NG592000, Pavir.2NG592500, Pavir.2NG593100, Pavir.2NG593500, Pavir.2NG593700, Pavir.2NG593800,
Pavir.2NG593900, Pavir.2NG594700, Pavir.2NG594900, Pavir.2NG595000, Pavir.2NG595200, Pavir.2NG595500, Pavir.2NG597300, Pavir.2NG597400, Pavir.2NG597500, Pavir.2NG597600, Pavir.2NG597700, Pavir.2NG598000, Pavir.2NG598100, Pavir.2NG598500, Pavir.2NG598600, Pavir.2NG599100, Pavir.2NG599200, Pavir.2NG599300, Pavir.2NG601800, Pavir.2NG602200, Pavir.2NG603500, Pavir.2NG604700, Pavir.2NG605000, Pavir.2NG606700, Pavir.2NG608600,
Pavir.2NG608700, Pavir.2NG608900, Pavir.2NG609400, Pavir.2NG609800, Pavir.2NG612700, Pavir.2NG612800, Pavir.2NG613300, Pavir.2NG613400, Pavir.2NG613700, Pavir.2NG614200, Pavir.2NG615300, Pavir.2NG616000, Pavir.2NG616100, Pavir.2NG616200, Pavir.2NG618800, Pavir.2NG619200, Pavir.2NG619700, Pavir.2NG620600, Pavir.2NG620800, Pavir.2NG622000, Pavir.2NG622100, Pavir.2NG622200, Pavir.2NG622700, Pavir.2NG623100, Pavir.2NG623300,
Pavir.2NG623700, Pavir.2NG624900, Pavir.2NG625000, Pavir.2NG625600, Pavir.2NG626300, Pavir.2NG626500, Pavir.2NG627100, Pavir.2NG627700, Pavir.2NG627800, Pavir.2NG628000, Pavir.2NG628300, Pavir.2NG628500, Pavir.2NG629100, Pavir.2NG629600, Pavir.2NG630200, Pavir.2NG630700, Pavir.2NG631200, Pavir.2NG631300, Pavir.2NG632800, Pavir.2NG633700, Pavir.2NG634500, Pavir.2NG634600, Pavir.2NG635700, Pavir.2NG636100, Pavir.2NG636200,
Pavir.2NG636500, Pavir.2NG636800, Pavir.2NG637400, Pavir.2NG638700, Pavir.2NG639400, Pavir.2NG639700, Pavir.2NG639800, Pavir.2NG639900, Pavir.2NG640600, Pavir.2NG640800, Pavir.2NG642000, Pavir.2NG642200, Pavir.2NG642400, Pavir.2NG642600, Pavir.2NG643500, Pavir.2NG645500, Pavir.2NG646100, Pavir.2NG646200, Pavir.2NG646500, Pavir.2NG647100, Pavir.2NG647200, Pavir.2NG647800, Pavir.2NG647900, Pavir.2NG648200, Pavir.2NG648800,
Pavir.2NG649300, Pavir.2NG650200, Pavir.2NG650300, Pavir.2NG652100, Pavir.3KG001200, Pavir.3KG001400, Pavir.3KG001600, Pavir.3KG001700, Pavir.3KG002900, Pavir.3KG005000, Pavir.3KG005700, Pavir.3KG005800, Pavir.3KG006000, Pavir.3KG006800, Pavir.3KG008200, Pavir.3KG008300, Pavir.3KG008600, Pavir.3KG008800, Pavir.3KG009300, Pavir.3KG009600, Pavir.3KG011100, Pavir.3KG011600, Pavir.3KG011700, Pavir.3KG011900, Pavir.3KG012200,
Pavir.3KG012900, Pavir.3KG013000, Pavir.3KG015200, Pavir.3KG015600, Pavir.3KG016500, Pavir.3KG016600, Pavir.3KG016900, Pavir.3KG017200, Pavir.3KG018800, Pavir.3KG019500, Pavir.3KG020400, Pavir.3KG021000, Pavir.3KG021100, Pavir.3KG021300, Pavir.3KG022200, Pavir.3KG022300, Pavir.3KG022700, Pavir.3KG022800, Pavir.3KG025600, Pavir.3KG025700, Pavir.3KG026000, Pavir.3KG026100, Pavir.3KG026300, Pavir.3KG027800, Pavir.3KG027900,
Pavir.3KG028300, Pavir.3KG029300, Pavir.3KG029900, Pavir.3KG030800, Pavir.3KG032100, Pavir.3KG032400, Pavir.3KG032700, Pavir.3KG033000, Pavir.3KG033300, Pavir.3KG033400, Pavir.3KG034400, Pavir.3KG035100, Pavir.3KG035800, Pavir.3KG036800, Pavir.3KG038000, Pavir.3KG038400, Pavir.3KG039400, Pavir.3KG039500, Pavir.3KG039900, Pavir.3KG041100, Pavir.3KG041800, Pavir.3KG042000, Pavir.3KG043200, Pavir.3KG045500, Pavir.3KG046500,
Pavir.3KG046600, Pavir.3KG047300, Pavir.3KG047400, Pavir.3KG047500, Pavir.3KG048600, Pavir.3KG048800, Pavir.3KG049800, Pavir.3KG050000, Pavir.3KG050100, Pavir.3KG050200, Pavir.3KG051000, Pavir.3KG051100, Pavir.3KG051800, Pavir.3KG052100, Pavir.3KG052500, Pavir.3KG053200, Pavir.3KG053700, Pavir.3KG054300, Pavir.3KG054500, Pavir.3KG055200, Pavir.3KG055300, Pavir.3KG055600, Pavir.3KG055900, Pavir.3KG056200, Pavir.3KG056700,
Pavir.3KG057100, Pavir.3KG057600, Pavir.3KG058300, Pavir.3KG059200, Pavir.3KG059400, Pavir.3KG059800, Pavir.3KG060000, Pavir.3KG060300, Pavir.3KG062600, Pavir.3KG062700, Pavir.3KG063300, Pavir.3KG063400, Pavir.3KG063900, Pavir.3KG064900, Pavir.3KG065100, Pavir.3KG065200, Pavir.3KG066000, Pavir.3KG066400, Pavir.3KG067000, Pavir.3KG067500, Pavir.3KG067700, Pavir.3KG068200, Pavir.3KG068900, Pavir.3KG069700, Pavir.3KG069900,
Pavir.3KG070200, Pavir.3KG070300, Pavir.3KG070500, Pavir.3KG071200, Pavir.3KG071300, Pavir.3KG073800, Pavir.3KG073900, Pavir.3KG074100, Pavir.3KG074200, Pavir.3KG074500, Pavir.3KG074600, Pavir.3KG075100, Pavir.3KG076400, Pavir.3KG077000, Pavir.3KG077100, Pavir.3KG077200, Pavir.3KG077400, Pavir.3KG077600, Pavir.3KG077700, Pavir.3KG078300, Pavir.3KG078500, Pavir.3KG079200, Pavir.3KG079900, Pavir.3KG080200, Pavir.3KG081800,
Pavir.3KG082600, Pavir.3KG082700, Pavir.3KG083500, Pavir.3KG083600, Pavir.3KG083700, Pavir.3KG084000, Pavir.3KG085300, Pavir.3KG086400, Pavir.3KG087300, Pavir.3KG088700, Pavir.3KG089200, Pavir.3KG090100, Pavir.3KG090300, Pavir.3KG091100, Pavir.3KG091500, Pavir.3KG092000, Pavir.3KG092400, Pavir.3KG092500, Pavir.3KG092600, Pavir.3KG093100, Pavir.3KG093300, Pavir.3KG093400, Pavir.3KG093700, Pavir.3KG093900, Pavir.3KG094700,
Pavir.3KG094800, Pavir.3KG096200, Pavir.3KG097100, Pavir.3KG098700, Pavir.3KG098800, Pavir.3KG098900, Pavir.3KG099200, Pavir.3KG099500, Pavir.3KG100000, Pavir.3KG100400, Pavir.3KG100600, Pavir.3KG101100, Pavir.3KG101200, Pavir.3KG101600, Pavir.3KG102000, Pavir.3KG103100, Pavir.3KG103500, Pavir.3KG105800, Pavir.3KG106600, Pavir.3KG107600, Pavir.3KG107700, Pavir.3KG109000, Pavir.3KG109200, Pavir.3KG109500, Pavir.3KG109600,
Pavir.3KG110000, Pavir.3KG110100, Pavir.3KG110300, Pavir.3KG111000, Pavir.3KG111100, Pavir.3KG111600, Pavir.3KG112200, Pavir.3KG112800, Pavir.3KG113400, Pavir.3KG113800, Pavir.3KG114100, Pavir.3KG114200, Pavir.3KG114300, Pavir.3KG115800, Pavir.3KG116500, Pavir.3KG116600, Pavir.3KG117000, Pavir.3KG117200, Pavir.3KG117700, Pavir.3KG117900, Pavir.3KG119800, Pavir.3KG120100, Pavir.3KG120300, Pavir.3KG120900, Pavir.3KG121100,
Pavir.3KG121600, Pavir.3KG121700, Pavir.3KG122100, Pavir.3KG122700, Pavir.3KG122800, Pavir.3KG124100, Pavir.3KG125700, Pavir.3KG125900, Pavir.3KG126600, Pavir.3KG127400, Pavir.3KG127800, Pavir.3KG128500, Pavir.3KG128600, Pavir.3KG129000, Pavir.3KG129600, Pavir.3KG129900, Pavir.3KG131500, Pavir.3KG132000, Pavir.3KG132500, Pavir.3KG132800, Pavir.3KG133800, Pavir.3KG134000, Pavir.3KG134300, Pavir.3KG134800, Pavir.3KG135200,
Pavir.3KG135300, Pavir.3KG135900, Pavir.3KG137000, Pavir.3KG138600, Pavir.3KG140600, Pavir.3KG140700, Pavir.3KG141700, Pavir.3KG141900, Pavir.3KG142800, Pavir.3KG142900, Pavir.3KG143000, Pavir.3KG143500, Pavir.3KG143800, Pavir.3KG145400, Pavir.3KG146300, Pavir.3KG146400, Pavir.3KG146500, Pavir.3KG147700, Pavir.3KG148100, Pavir.3KG148200, Pavir.3KG149300, Pavir.3KG149700, Pavir.3KG150600, Pavir.3KG151100, Pavir.3KG152200,
Pavir.3KG153800, Pavir.3KG153900, Pavir.3KG154500, Pavir.3KG154900, Pavir.3KG155200, Pavir.3KG155600, Pavir.3KG156000, Pavir.3KG156800, Pavir.3KG156900, Pavir.3KG157000, Pavir.3KG157100, Pavir.3KG157500, Pavir.3KG157600, Pavir.3KG157700, Pavir.3KG157800, Pavir.3KG157900, Pavir.3KG158500, Pavir.3KG159700, Pavir.3KG159900, Pavir.3KG160000, Pavir.3KG163500, Pavir.3KG164300, Pavir.3KG164800, Pavir.3KG166300, Pavir.3KG167500,
Pavir.3KG168300, Pavir.3KG168600, Pavir.3KG168800, Pavir.3KG169400, Pavir.3KG170000, Pavir.3KG170300, Pavir.3KG170400, Pavir.3KG170700, Pavir.3KG171500, Pavir.3KG171600, Pavir.3KG172200, Pavir.3KG172900, Pavir.3KG174200, Pavir.3KG175800, Pavir.3KG177100, Pavir.3KG177500, Pavir.3KG178900, Pavir.3KG179000, Pavir.3KG179200, Pavir.3KG179300, Pavir.3KG179500, Pavir.3KG180600, Pavir.3KG181000, Pavir.3KG181900, Pavir.3KG182000,
Pavir.3KG182100, Pavir.3KG182300, Pavir.3KG182600, Pavir.3KG182700, Pavir.3KG183000, Pavir.3KG184300, Pavir.3KG184900, Pavir.3KG185100, Pavir.3KG185200, Pavir.3KG186500, Pavir.3KG186800, Pavir.3KG187200, Pavir.3KG188300, Pavir.3KG189000, Pavir.3KG189300, Pavir.3KG189800, Pavir.3KG190400, Pavir.3KG192300, Pavir.3KG192800, Pavir.3KG192900, Pavir.3KG194900, Pavir.3KG195300, Pavir.3KG195900, Pavir.3KG197200, Pavir.3KG197800,
Pavir.3KG197900, Pavir.3KG199000, Pavir.3KG199100, Pavir.3KG199300, Pavir.3KG199400, Pavir.3KG200000, Pavir.3KG200700, Pavir.3KG200900, Pavir.3KG201600, Pavir.3KG202000, Pavir.3KG203400, Pavir.3KG204500, Pavir.3KG204600, Pavir.3KG208500, Pavir.3KG209100, Pavir.3KG209800, Pavir.3KG210700, Pavir.3KG210800, Pavir.3KG211400, Pavir.3KG212700, Pavir.3KG213800, Pavir.3KG213900, Pavir.3KG214200, Pavir.3KG214300, Pavir.3KG215200,
Pavir.3KG216100, Pavir.3KG216200, Pavir.3KG216300, Pavir.3KG217000, Pavir.3KG217100, Pavir.3KG217500, Pavir.3KG217600, Pavir.3KG219000, Pavir.3KG219300, Pavir.3KG220100, Pavir.3KG224500, Pavir.3KG225600, Pavir.3KG226800, Pavir.3KG227300, Pavir.3KG228800, Pavir.3KG229400, Pavir.3KG229500, Pavir.3KG229700, Pavir.3KG230200, Pavir.3KG230700, Pavir.3KG230900, Pavir.3KG233100, Pavir.3KG233200, Pavir.3KG233800, Pavir.3KG234100,
Pavir.3KG235900, Pavir.3KG238200, Pavir.3KG240500, Pavir.3KG240600, Pavir.3KG241500, Pavir.3KG241600, Pavir.3KG241700, Pavir.3KG242100, Pavir.3KG244100, Pavir.3KG244200, Pavir.3KG244600, Pavir.3KG245400, Pavir.3KG245500, Pavir.3KG247600, Pavir.3KG247800, Pavir.3KG248100, Pavir.3KG248700, Pavir.3KG249000, Pavir.3KG249400, Pavir.3KG249600, Pavir.3KG250500, Pavir.3KG252900, Pavir.3KG253100, Pavir.3KG253200, Pavir.3KG253500,
Pavir.3KG253600, Pavir.3KG253700, Pavir.3KG253800, Pavir.3KG254400, Pavir.3KG255800, Pavir.3KG256400, Pavir.3KG256500, Pavir.3KG258000, Pavir.3KG258100, Pavir.3KG258300, Pavir.3KG258800, Pavir.3KG260200, Pavir.3KG261400, Pavir.3KG262100, Pavir.3KG262500, Pavir.3KG263100, Pavir.3KG263400, Pavir.3KG264400, Pavir.3KG265400, Pavir.3KG269300, Pavir.3KG270100, Pavir.3KG271100, Pavir.3KG274100, Pavir.3KG276400, Pavir.3KG276500,
Pavir.3KG276600, Pavir.3KG276800, Pavir.3KG277600, Pavir.3KG278400, Pavir.3KG278800, Pavir.3KG279000, Pavir.3KG279400, Pavir.3KG279700, Pavir.3KG280000, Pavir.3KG280200, Pavir.3KG280800, Pavir.3KG281100, Pavir.3KG281900, Pavir.3KG282200, Pavir.3KG282300, Pavir.3KG283100, Pavir.3KG283500, Pavir.3KG283700, Pavir.3KG284200, Pavir.3KG285700, Pavir.3KG285900, Pavir.3KG287700, Pavir.3KG289000, Pavir.3KG289100, Pavir.3KG289200,
Pavir.3KG289300, Pavir.3KG289800, Pavir.3KG290000, Pavir.3KG290700, Pavir.3KG290800, Pavir.3KG291400, Pavir.3KG291500, Pavir.3KG291700, Pavir.3KG292500, Pavir.3KG292600, Pavir.3KG293100, Pavir.3KG293200, Pavir.3KG294000, Pavir.3KG294300, Pavir.3KG294600, Pavir.3KG294700, Pavir.3KG294800, Pavir.3KG295900, Pavir.3KG296000, Pavir.3KG296300, Pavir.3KG296400, Pavir.3KG296700, Pavir.3KG297100, Pavir.3KG297400, Pavir.3KG298000,
Pavir.3KG298100, Pavir.3KG298200, Pavir.3KG299200, Pavir.3KG299400, Pavir.3KG300900, Pavir.3KG301500, Pavir.3KG301700, Pavir.3KG301800, Pavir.3KG302300, Pavir.3KG302400, Pavir.3KG304200, Pavir.3KG307100, Pavir.3KG307800, Pavir.3KG307900, Pavir.3KG308400, Pavir.3KG308500, Pavir.3KG308600, Pavir.3KG309700, Pavir.3KG309800, Pavir.3KG310800, Pavir.3KG311100, Pavir.3KG311300, Pavir.3KG311500, Pavir.3KG311700, Pavir.3KG311900,
Pavir.3KG312200, Pavir.3KG313600, Pavir.3KG316100, Pavir.3KG317000, Pavir.3KG317400, Pavir.3KG318200, Pavir.3KG318600, Pavir.3KG319300, Pavir.3KG319700, Pavir.3KG319800, Pavir.3KG321200, Pavir.3KG321500, Pavir.3KG322200, Pavir.3KG322600, Pavir.3KG322800, Pavir.3KG322900, Pavir.3KG324000, Pavir.3KG324100, Pavir.3KG324500, Pavir.3KG325100, Pavir.3KG325300, Pavir.3KG326000, Pavir.3KG326600, Pavir.3KG326700, Pavir.3KG327500,
Pavir.3KG327800, Pavir.3KG328900, Pavir.3KG329600, Pavir.3KG329700, Pavir.3KG330000, Pavir.3KG330200, Pavir.3KG330900, Pavir.3KG331100, Pavir.3KG331300, Pavir.3KG331600, Pavir.3KG333000, Pavir.3KG333200, Pavir.3KG333400, Pavir.3KG333500, Pavir.3KG333600, Pavir.3KG333700, Pavir.3KG335200, Pavir.3KG335300, Pavir.3KG335500, Pavir.3KG336100, Pavir.3KG337500, Pavir.3KG338100, Pavir.3KG338200, Pavir.3KG338700, Pavir.3KG338900,
Pavir.3KG339900, Pavir.3KG340400, Pavir.3KG340500, Pavir.3KG340900, Pavir.3KG341900, Pavir.3KG342000, Pavir.3KG343300, Pavir.3KG345700, Pavir.3KG346000, Pavir.3KG346100, Pavir.3KG346500, Pavir.3KG347200, Pavir.3KG347500, Pavir.3KG347700, Pavir.3KG350700, Pavir.3KG352900, Pavir.3KG353900, Pavir.3KG354700, Pavir.3KG355200, Pavir.3KG355500, Pavir.3KG356100, Pavir.3KG356200, Pavir.3KG356300, Pavir.3KG357100, Pavir.3KG357600
